IMP biosynthesis via de novo pathway in Lachnellula subtilissima

Class: Purine metabolism. Proteins placed by automatic annotation (unreviewed entries).

Sub-pathway: 5-amino-1-(5-phospho-D-ribosyl)imidazole from N(2)-formyl-N(1)-(5-phospho-D-ribosyl)glycinamide
Step 1 of 2: phosphoribosylformylglycinamidine synthase (EC 6.3.5.3). Genes: ADE6 (LSUB1_G003593, A0A8H8RSI5)
  N(2)-formyl-N(1)-(5-phospho-beta-D-ribosyl)glycinamide + L-glutamine + ATP + H2O = 2-formamido-N(1)-(5-O-phospho-beta-D-ribosyl)acetamidine + L-glutamate + ADP + phosphate + H(+) [RHEA:17129]
Step 2 of 2: phosphoribosylformylglycinamidine cyclo-ligase (EC 6.3.3.1). Genes: ade1_0 (LSUB1_G004683, A0A8H8RQ05)
  2-formamido-N(1)-(5-O-phospho-beta-D-ribosyl)acetamidine + ATP = 5-amino-1-(5-phospho-beta-D-ribosyl)imidazole + ADP + phosphate + H(+) [RHEA:23032]
Step 2 of 2: phosphoribosylformylglycinamidine cyclo-ligase (EC 6.3.3.1); phosphoribosylamine--glycine ligase (EC 6.3.4.13). Genes: ade1_1 (LSUB1_G002244, A0A8H8RMB0)
  2-formamido-N(1)-(5-O-phospho-beta-D-ribosyl)acetamidine + ATP = 5-amino-1-(5-phospho-beta-D-ribosyl)imidazole + ADP + phosphate + H(+) [RHEA:23032]
  5-phospho-beta-D-ribosylamine + glycine + ATP = N(1)-(5-phospho-beta-D-ribosyl)glycinamide + ADP + phosphate + H(+) [RHEA:17453]

Sub-pathway: 5-amino-1-(5-phospho-D-ribosyl)imidazole-4-carboxylate from 5-amino-1-(5-phospho-D-ribosyl)imidazole (carboxylase route)
Step 1 of 1: phosphoribosylaminoimidazole carboxylase (EC 4.1.1.21). Genes: ADE2 (LSUB1_G003089, A0A8H8RWA8)
  5-amino-1-(5-phospho-D-ribosyl)imidazole-4-carboxylate + H(+) = 5-amino-1-(5-phospho-beta-D-ribosyl)imidazole + CO2 [RHEA:10792]

Sub-pathway: IMP from 5-formamido-1-(5-phospho-D-ribosyl)imidazole-4-carboxamide
Step 1 of 1: IMP cyclohydrolase (EC 3.5.4.10); phosphoribosylaminoimidazolecarboxamide formyltransferase (EC 2.1.2.3). Genes: ADE17 (LSUB1_G004820, A0A8H8U922)
  IMP + H2O = 5-formamido-1-(5-phospho-D-ribosyl)imidazole-4-carboxamide [RHEA:18445]
  (6R)-10-formyltetrahydrofolate + 5-amino-1-(5-phospho-beta-D-ribosyl)imidazole-4-carboxamide = 5-formamido-1-(5-phospho-D-ribosyl)imidazole-4-carboxamide + (6S)-5,6,7,8-tetrahydrofolate [RHEA:22192]

Not placed at a step:
Other members. Genes: ADE1 (LSUB1_G003018, A0A8H8RUB5), ADE4_0 (LSUB1_G005654, A0A8H8U8H5)
